Organism: Cellulosimicrobium funkei. Proteins placed by automatic annotation (unreviewed entries).

Sub-pathway: acetyl-CoA from acetate
Step 1 of 2: acetate kinase (EC 2.7.2.1). Genes: ackA (FB00_11765, A0A0H2KLW6), ackA (E1O70_10045, A0A4Y8R2C0)
  acetate + ATP = acetyl phosphate + ADP [RHEA:11352]
Step 2 of 2: phosphate acetyltransferase (EC 2.3.1.8). Genes: FB00_11770 (A0A0H2KM09), E1O70_10040 (A0A4Y8R286)
  acetyl-CoA + phosphate = acetyl phosphate + CoA [RHEA:19521]

Pathway: acetyl-CoA biosynthesis (metabolic intermediate biosynthesis) in Cellulosimicrobium funkei.
